Pathway: Biosynthesis of various plant secondary metabolites - Neorhizobium sp. SOG26
KEGG pathway neo00999
Organism: Neorhizobium sp. SOG26 (Prokaryotes > Bacteria > Alphaproteobacteria > Neorhizobium)
Projected from a reference pathway through KEGG orthologs, so not all of it need apply to this organism.
Class: Metabolism > Biosynthesis of other secondary metabolites

## Reactions
- L-Methionine => S-Adenosyl-L-methionine. Orthophosphate + Diphosphate + S-Adenosyl-L-methionine <=> ATP + L-Methionine + H2O (R00177, EC 2.5.1.6). Catalysed by S-adenosylmethionine synthetase: CYG48_00210.
- cis-beta-D-Glucosyl-2-hydroxycinnamate => cis-2-Hydroxycinnamate. cis-beta-D-Glucosyl-2-hydroxycinnamate + H2O <=> cis-2-Hydroxycinnamate + D-Glucose (R04998, EC 3.2.1.21). Catalysed by beta-glucosidase: CYG48_11415.
- 3-Dehydroshikimate => 3,5-Dehydroshikimate. 3-Dehydroshikimate + NADP+ <=> 3,5-Dehydroshikimate + NADPH + H+ (R12885, EC 1.1.1.25). Catalysed by shikimate dehydrogenase: CYG48_15035.
